Type II secretion/Type IV pili in Candidate division SR1 bacterium RAAC1 SR1 1

Genome GCA_000503875.1 (Other_Bacteria); 5 of 27 orthologous groups present.

- GspE, Type II secretion system/type IV pilus assembly ATPase GspE/PulE/PilB (COG2804): P148_SR1C00001G0453 (AHB41248.1, 526 aa), P148_SR1C00001G0502 (AHB41295.1, 438 aa)
- GspF, Type II secretion system/type IV pilus membrane platform protein GspF/PulF/PilC (COG1459): P148_SR1C00001G0501 (AHB41294.1, 359 aa), P148_SR1C00001G0666 (AHB41456.1, 372 aa)
- GspO, Type II secretion system/type IV prepilin peptidase GspO/PulO/PilD (COG1989): P148_SR1C00001G0950 (AHB41737.1, 294 aa)
- GspO, Type II secretion system/type IV prepilin peptidase GspO/PulO/PilD (COG2165): P148_SR1C00001G0477 (AHB41270.1, 205 aa), P148_SR1C00001G0526 (AHB41317.1, 376 aa), P148_SR1C00001G0668 (AHB41458.1, 192 aa), P148_SR1C00001G1055 (AHB41833.1, 197 aa)
- PilT, Type IV pilus retraction ATPase PilT/PilU (COG2805): P148_SR1C00001G1019 (AHB41798.1, 355 aa)
Not found in this genome: EpsS (COG6003), FimT (COG4970), GspC (COG3031), GspD (COG1450), GspL (COG4972), GspM (COG3166), GspN (COG6001), GspS (COG6002), ComE (COG4796), PulJ (COG4795), PilO (COG3167), FimV (COG3170), PilA (COG4969), PilE (COG4968), PilF (COG3063), PilJ (COG6004), PilV (COG4967), PilW (COG4966), PilX (COG4726), PilY1 (COG3419), PilX2 (COG6006), PilY2 (COG6005)
